Phosphatidylethanolamine biosynthesis in Candidatus Accumulibacter adjunctus

Class: Phospholipid metabolism. Proteins placed by automatic annotation (unreviewed entries).

Sub-pathway: phosphatidylethanolamine from CDP-diacylglycerol
Step 2 of 2: phosphatidylserine decarboxylase (EC 4.1.1.65). Genes: psd (AW08_03007, A0A011MSU3)
  a 1,2-diacyl-sn-glycero-3-phospho-L-serine + H(+) = a 1,2-diacyl-sn-glycero-3-phosphoethanolamine + CO2 [RHEA:20828]
